Pathway: Nicotinate and nicotinamide metabolism - Algibacter luteus
KEGG pathway alut00760
Organism: Algibacter luteus (Prokaryotes > Bacteria > Bacteroidota > Algibacter)
Genes are placed on KEGG's reference pathway by orthology. The organism may not use every step.
Only part of this genome's gene assignments is listed here.
Class: Metabolism > Metabolism of cofactors and vitamins

[NAD biosynthesis, aspartate => quinolinate => NAD (module M00115, complete in this genome)]
Step 1: L-Aspartate => Iminoaspartate. L-Aspartate + Oxygen <=> Iminoaspartate + Hydrogen peroxide (R00481, EC 1.4.3.16). Catalysed by L-aspartate oxidase: nadB (O5O44_00525).
Step 2: Iminoaspartate => Quinolinate. Quinolinate + 2 H2O + Orthophosphate <=> Iminoaspartate + Glycerone phosphate (R04292, EC 2.5.1.72). Catalysed by quinolinate synthase: nadA (O5O44_00530).
Step 3: Quinolinate => Nicotinate D-ribonucleotide. Nicotinate D-ribonucleotide + Diphosphate + CO2 <=> Quinolinate + 5-Phospho-alpha-D-ribose 1-diphosphate (R03348, EC 2.4.2.19). Catalysed by nicotinate-nucleotide pyrophosphorylase (carboxylating): nadC (O5O44_07185).
Step 4: Nicotinate D-ribonucleotide <=> Deamino-NAD+. ATP + Nicotinate D-ribonucleotide <=> Diphosphate + Deamino-NAD+ (R03005, EC 2.7.7.18). Catalysed by nicotinate-nucleotide adenylyltransferase: nadD (O5O44_00715).
Step 5: Deamino-NAD+ => NAD+. ATP + Deamino-NAD+ + Ammonia <=> AMP + Diphosphate + NAD+ (R00189, EC 6.3.1.5). Catalysed by NAD+ synthase: nadE (O5O44_14920).

[Further reactions]
Nicotinate D-ribonucleotide => Nicotinate D-ribonucleoside. Nicotinate D-ribonucleotide + H2O <=> Nicotinate D-ribonucleoside + Orthophosphate (R03346, EC 3.1.3.5). Catalysed by 5'-nucleotidase: O5O44_07775; 5'/3'-nucleotidase: surE (O5O44_13615).
Nicotinate D-ribonucleoside <=> Nicotinate. Nicotinate D-ribonucleoside + Orthophosphate <=> Nicotinate + alpha-D-Ribose 1-phosphate + H+ (R02295, EC 2.4.2.1). Catalysed by purine-nucleoside phosphorylase: O5O44_03750; purine-nucleoside phosphorylase: deoD (O5O44_08485).
Nicotinamide D-ribonucleotide <=> NAD+. ATP + Nicotinamide D-ribonucleotide <=> Diphosphate + NAD+ (R00137, EC 2.7.7.18). Catalysed by nicotinate-nucleotide adenylyltransferase: nadD.
NAD+ => NADP+. ATP + NAD+ <=> ADP + NADP+ (R00104, EC 2.7.1.23). Catalysed by NAD+ kinase: O5O44_16145.
NAD+ => Nicotinamide. NAD+ + Histone N6-acetyl-L-lysine + H2O <=> Nicotinamide + Histone-L-lysine + O-Acetyl-ADP-ribose + H+ (R10633, EC 2.3.1.286). Catalysed by NAD-dependent protein deacetylase/lipoamidase: O5O44_05910.
NAD+ => Nicotinamide. NAD+ + Protein N6-acetyl-L-lysine + H2O <=> Nicotinamide + Protein lysine + O-Acetyl-ADP-ribose + H+ (R10634, EC 2.3.1.286). Catalysed by NAD-dependent protein deacetylase/lipoamidase: O5O44_05910.
Nicotinamide D-ribonucleotide => Nicotinamide-beta-riboside. Nicotinamide D-ribonucleotide + H2O <=> Nicotinamide-beta-riboside + Orthophosphate (R02323, EC 3.1.3.5). Catalysed by 5'-nucleotidase: O5O44_07775; 5'/3'-nucleotidase: surE.
Nicotinamide-beta-riboside <=> Nicotinamide. Nicotinamide-beta-riboside + Orthophosphate <=> Nicotinamide + alpha-D-Ribose 1-phosphate (R02294, EC 2.4.2.1). Catalysed by purine-nucleoside phosphorylase: O5O44_03750; purine-nucleoside phosphorylase: deoD.

[Modules complete in this genome]
NAD biosynthesis, aspartate => quinolinate => NAD (M00115)
